Organism: Lupinus albus
Source: MapMan bin assignment (PLAZA 5.0)

Genes assigned to this bin (2):
- Lalb_Chr01g0007101
- Lalb_Chr03g0031641

MapMan bin: Protein biosynthesis > ribosome biogenesis > large ribosomal subunit (LSU) > LSU processome > pre-60S ribosomal subunit nuclear export > NOC export complexes > component NOC3
Identifier: 17.1.2.2.2.1.3
Parent bin: Protein biosynthesis > ribosome biogenesis > large ribosomal subunit (LSU) > LSU processome > pre-60S ribosomal subunit nuclear export > NOC export complexes
